AGORA2 Gordonia rubripertincta NBRC 101908: Lysine metabolism
Organism: Gordonia rubripertincta NBRC 101908
11 reactions and 11 genes.
Reactions are grouped by the subsystem they have in other AGORA2 strains.

1. 4-hydroxy-tetrahydrodipicolinate synthase (4HTHDS)
   L-Aspartate 4-semialdehyde + Pyruvate <=> 4-hydroxy-tetrahydrodipicolinate + H2O + H+  (cytoplasm)
   Genes: 1077975.4.1896.peg

2. 4-hydroxy-tetrahydrodipicolinate reductase (4HTHDR)
   4-hydroxy-tetrahydrodipicolinate + H+ + NADH <=> H2O + NAD+ + 2,3,4,5-Tetrahydrodipicolinate  (cytoplasm)
   Genes: 1077975.4.1734.peg

3. Dihydrodipicolinate reductase (NADPH), reversible (DHDPRyr), EC 1.3.1.26
   2,3-Dihydrodipicolinate + H+ + NADPH <=> NADP+ + 2,3,4,5-Tetrahydrodipicolinate  (cytoplasm)

4. tetrahydrodipicolinate succinylase (THDPS), EC 2.3.1.117
   H2O + Succinyl-CoA + 2,3,4,5-Tetrahydrodipicolinate => CoA + N-Succinyl-2-L-amino-6-oxoheptanedioate  (cytoplasm)
   Genes: 1077975.4.2579.peg

5. succinyldiaminopimelate transaminase (SDPTA), EC 2.6.1.17
   2-Oxoglutarate + N-Succinyl-LL-2,6-diaminoheptanedioate <=> L-glutamate + N-Succinyl-2-L-amino-6-oxoheptanedioate  (cytoplasm)
   Genes: 1077975.4.2577_9.peg

6. Acetyl-L,L-diaminopimelate aminotransferase (ACEDIPIT), EC 2.6.1.-
   2-Oxoglutarate + N6-Acetyl-LL-2,6-diaminoheptanedioate <=> N Acetyl L 2 amino 6 oxopimelate + L-glutamate  (cytoplasm)
   Genes: 1077975.4.4252.peg or 1077975.4.4253.peg

7. Lysine biosynthesis AAA pathway 2/AcetylCoA to Lysine (ACCOALYS2)
   N2-Acetyl-L-aminoadipyl-delta-phosphate + NADPH => N2-Acetyl-L-aminoadipate semialdehyde + NADP+ + phosphate  (cytoplasm)
   Genes: g.23931.CDS.450

8. N-acetyl-L,L-diaminopimelate deacetylase (DAPDA), EC 3.5.1.47
   H2O + N6-Acetyl-LL-2,6-diaminoheptanedioate <=> LL-2,6-Diaminoheptanedioate + Acetate  (cytoplasm)
   Genes: 1077975.4.1873_17.peg

9. diaminopimelate epimerase (DAPE), EC 5.1.1.7
   LL-2,6-Diaminoheptanedioate <=> meso-2,6-Diaminoheptanedioate  (cytoplasm)
   Genes: g.23931.CDS.1867

10. diaminopimelate decarboxylase (DAPDC), EC 4.1.1.20
   meso-2,6-Diaminoheptanedioate + H+ => CO2 + L-lysine  (cytoplasm)
   Genes: g.23931.CDS.1797

11. succinyl-diaminopimelate desuccinylase (SDPDS), EC 3.5.1.18
   H2O + N-Succinyl-LL-2,6-diaminoheptanedioate => LL-2,6-Diaminoheptanedioate + Succinate  (cytoplasm)
   Genes: 1077975.4.2581.peg

Genes: 1077975.4.1734.peg, 1077975.4.1896.peg, g.23931.CDS.450, 1077975.4.4252.peg, 1077975.4.4253.peg, 1077975.4.1873_17.peg, g.23931.CDS.1797, g.23931.CDS.1867, 1077975.4.2581.peg, 1077975.4.2577_9.peg, 1077975.4.2579.peg